# Methane metabolism - Borreliella spielmanii
KEGG pathway bspi00680
Organism: Borreliella spielmanii (Prokaryotes > Bacteria > Spirochaetota > Borreliella)
Projected from a reference pathway through KEGG orthologs, so not all of it need apply to this organism.
Class: Metabolism > Energy metabolism

## Formaldehyde assimilation, ribulose monophosphate pathway (module M00345, partly present)
(1) D-Ribulose 5-phosphate + Formaldehyde => D-arabino-Hex-3-ulose 6-phosphate. Reaction R05338. No gene is listed for this step.
(2) D-arabino-Hex-3-ulose 6-phosphate => D-Fructose 6-phosphate. Reaction R05339. No gene is listed for this step.
(3) D-Fructose 6-phosphate => D-Fructose 1,6-bisphosphate. ATP + D-Fructose 6-phosphate <=> ADP + D-Fructose 1,6-bisphosphate (R00756, EC 2.7.1.11). Catalysed by 6-phosphofructokinase 1: QIA25_04270.
(4) D-Fructose 1,6-bisphosphate <=> D-Glyceraldehyde 3-phosphate. D-Fructose 1,6-bisphosphate <=> Glycerone phosphate + D-Glyceraldehyde 3-phosphate (R01068, EC 4.1.2.13). Catalysed by fructose-bisphosphate aldolase, class II: fbaA (QIA25_02815).

## Further reactions
- Glycine => L-Serine. 5,10-Methylenetetrahydrofolate + Glycine + H2O <=> Tetrahydrofolate + L-Serine (R00945, EC 2.1.2.1). Catalysed by glycine hydroxymethyltransferase: glyA (QIA25_03600).
- 2-Phospho-D-glycerate <=> Phosphoenolpyruvate. 2-Phospho-D-glycerate <=> Phosphoenolpyruvate + H2O (R00658, EC 4.2.1.11). Catalysed by enolase 1/2/3: eno (QIA25_02255).
- Acetate <=> Acetyl phosphate. ATP + Acetate <=> ADP + Acetyl phosphate (R00315, EC 2.7.2.1). Catalysed by acetate kinase: QIA25_03730.
- Acetyl phosphate <=> Acetyl-CoA. Acetyl-CoA + Orthophosphate <=> CoA + Acetyl phosphate (R00230, EC 2.3.1.8). Catalysed by phosphate acetyltransferase: pta (QIA25_03540).
- L-Serine => 5,10-Methylenetetrahydromethanopterin. L-Serine + 5,6,7,8-Tetrahydromethanopterin <=> 5,10-Methylenetetrahydromethanopterin + Glycine + H2O (R09099, EC 2.1.2.1). Catalysed by glycine hydroxymethyltransferase: glyA.
- 2-Phospho-D-glycerate <=> 3-Phospho-D-glycerate (R01518, EC 5.4.2.11). Catalysed by 2,3-bisphosphoglycerate-dependent phosphoglycerate mutase: gpmA (QIA25_03920).
